Pentose phosphate pathway in Odobenus rosmarus divergens

Class: Carbohydrate degradation. Proteins placed by automatic annotation (unreviewed entries).

Sub-pathway: D-ribose 5-phosphate from D-ribulose 5-phosphate (non-oxidative stage)
Step 1 of 1: ribose-5-phosphate isomerase (EC 5.3.1.6). Genes: RPIA (A0A2U3WXH0)
  aldehydo-D-ribose 5-phosphate = D-ribulose 5-phosphate [RHEA:14657]

Sub-pathway: D-glyceraldehyde 3-phosphate and beta-D-fructose 6-phosphate from D-ribose 5-phosphate and D-xylulose 5-phosphate (non-oxidative stage)
Step 2 of 3: transaldolase (EC 2.2.1.2). Genes: TALDO1 (A0A2U3W6M9)
  D-sedoheptulose 7-phosphate + D-glyceraldehyde 3-phosphate = D-erythrose 4-phosphate + beta-D-fructose 6-phosphate [RHEA:17053]

Sub-pathway: D-ribulose 5-phosphate from D-glucose 6-phosphate (oxidative stage)
Step 1 of 3: glucose-6-phosphate dehydrogenase (NADP(+)) (EC 1.1.1.49); glucose-6-phosphate dehydrogenase [NAD(P)(+)] (EC 1.1.1.363). Genes: G6PD (A0A2U3WY70)
  D-glucose 6-phosphate + NADP(+) = 6-phospho-D-glucono-1,5-lactone + NADPH + H(+) [RHEA:15841]
Step 2 of 3: 6-phosphogluconolactonase (EC 3.1.1.31). Genes: PGLS (A0A2U3W8S0)
  6-phospho-D-glucono-1,5-lactone + H2O = 6-phospho-D-gluconate + H(+) [RHEA:12556]
Step 2 of 3: 6-phosphogluconolactonase (EC 3.1.1.31); glucose-6-phosphate dehydrogenase (NADP(+)) (EC 1.1.1.49); glucose-6-phosphate dehydrogenase [NAD(P)(+)] (EC 1.1.1.363); glucose 1-dehydrogenase [NAD(P)(+)] (EC 1.1.1.47). Genes: H6PD (A0A2U3VQY2)
  6-phospho-D-glucono-1,5-lactone + H2O = 6-phospho-D-gluconate + H(+) [RHEA:12556]
  D-glucose 6-phosphate + NADP(+) = 6-phospho-D-glucono-1,5-lactone + NADPH + H(+) [RHEA:15841]
  D-glucose 6-phosphate + NAD(+) = 6-phospho-D-glucono-1,5-lactone + NADH + H(+) [RHEA:38215]
  D-glucosamine 6-phosphate + NADP(+) = 2-amino-2-deoxy-6-phospho-D-glucono-1,5-lactone + NADPH + 2 H(+) [RHEA:62088]
  D-glucose + NAD(+) = D-glucono-1,5-lactone + NADH + H(+) [RHEA:14293]
  D-glucose 6-sulfate + NADP(+) = 6-sulfo-D-glucono-1,5-lactone + NADPH + H(+) [RHEA:62080]
  D-galactose 6-phosphate + NADP(+) = 6-phospho-D-galactono-1,5-lactone + NADPH + H(+) [RHEA:62072]
  2-deoxy-D-glucose 6-phosphate + NAD(+) = 2-deoxy-6-phospho-D-glucono-1,5-lactone + NADH + H(+) [RHEA:62064]
  D-glucose + NADP(+) = D-glucono-1,5-lactone + NADPH + H(+) [RHEA:14405]
  D-galactose 6-phosphate + NAD(+) = 6-phospho-D-galactono-1,5-lactone + NADH + H(+) [RHEA:62076]
  2-deoxy-D-glucose 6-phosphate + NADP(+) = 2-deoxy-6-phospho-D-glucono-1,5-lactone + NADPH + H(+) [RHEA:62068]
Step 3 of 3: phosphogluconate dehydrogenase (NADP(+)-dependent, decarboxylating) (EC 1.1.1.44). Genes: PGD (A0A2U3WPT4)
  6-phospho-D-gluconate + NADP(+) = D-ribulose 5-phosphate + CO2 + NADPH [RHEA:10116]
